Central Metabolism in Litorimicrobium taeanense DSM 22007
Subsystem of EMBL GEMs Litorimicrobium taeanense DSM 22007, a genome-scale metabolic model of Litorimicrobium taeanense DSM 22007. It holds 4 reactions and 6 genes.
The model file names no subsystems; reactions are grouped by the subsystem or pathway that their identifiers have in BiGG, VMH, KEGG or MetaCyc, so a group may be only a fragment of its pathway.

1. Glycerol-3-phosphate dehydrogenase (FAD), EC 1.1.99.5
   Flavin adenine dinucleotide oxidized + Glycerol 3-phosphate -> Dihydroxyacetone phosphate + Flavin adenine dinucleotide reduced  (cytosol)
   Genes: WP_090269561.1

2. Inositol 2-dehydrogenase, EC 1.1.1.18
   Myo-Inositol + Nicotinamide adenine dinucleotide -> H+ + Nicotinamide adenine dinucleotide - reduced + 2-Inosose  (cytosol)
   Genes: WP_090268815.1

3. 3-oxoacid CoA-transferase (Succinyl-CoA: acetoacetate), EC 2.8.3.5
   Acetoacetate + Succinyl-CoA -> Acetoacetyl-CoA + Succinate  (cytosol)
   Genes: WP_090268042.1 or WP_090270217.1 or (WP_090268040.1 and WP_090268042.1)

4. Pyruvate,phosphate dikinase., EC 2.7.9.1
   ATP + Phosphate + Pyruvate -> AMP + H+ + Phosphoenolpyruvate + Diphosphate  (cytosol)
   Genes: WP_090269630.1